L-proline biosynthesis in Lentibacillus cibarius

Class: Amino-acid biosynthesis. Proteins placed by automatic annotation (unreviewed entries).

Sub-pathway: L-glutamate 5-semialdehyde from L-glutamate
Step 1 of 2: glutamate 5-kinase (EC 2.7.2.11). Genes: proB (FH966_02090, A0A549YFI6)
  L-glutamate + ATP = L-glutamyl 5-phosphate + ADP [RHEA:14877]
Step 2 of 2: glutamate-5-semialdehyde dehydrogenase (EC 1.2.1.41). Genes: proA (FH966_02085, A0A549YFE9)
  L-glutamate 5-semialdehyde + phosphate + NADP(+) = L-glutamyl 5-phosphate + NADPH + H(+) [RHEA:19541]

Sub-pathway: L-glutamate 5-semialdehyde from L-ornithine
Step 1 of 1: ornithine aminotransferase (EC 2.6.1.13). Genes: rocD (FH966_08440, A0A549YIK8), rocD (FH966_09385, A0A549YJ24)
  a 2-oxocarboxylate + L-ornithine = L-glutamate 5-semialdehyde + an L-alpha-amino acid [RHEA:13877]

Sub-pathway: L-proline from L-glutamate 5-semialdehyde
Step 1 of 1: pyrroline-5-carboxylate reductase (EC 1.5.1.2). Genes: proC (FH966_04680, A0A549YGQ6)
  L-proline + NAD(+) = (S)-1-pyrroline-5-carboxylate + NADH + 2 H(+) [RHEA:14105]
  L-proline + NADP(+) = (S)-1-pyrroline-5-carboxylate + NADPH + 2 H(+) [RHEA:14109]
